RNA biosynthesis > RNA polymerase II-dependent transcription > transcription initiation > TFIIh basal transcription factor complex > core module > component TFB1
Setaria italica, MapMan bin assignment (PLAZA 5.0)

Identifier: 15.3.3.5.1.4
Parent bin: RNA biosynthesis > RNA polymerase II-dependent transcription > transcription initiation > TFIIh basal transcription factor complex > core module

Genes assigned to this bin (2):
- Seita.6G059800
- Seita.6G060100
